Selenocysteinyl-tRNA(Sec) biosynthesis in Shewanella violacea DSS12

Class: Aminoacyl-tRNA biosynthesis. Proteins placed by automatic annotation (unreviewed entries).

Sub-pathway: L-seryl-tRNA(Sec) from L-serine and tRNA(Sec)
Step 1 of 1: serine--tRNA ligase (EC 6.1.1.11). Genes: serS (SVI_2292, D4ZKR4)
  tRNA(Sec) + L-serine + ATP = L-seryl-tRNA(Sec) + AMP + diphosphate + H(+) [RHEA:42580]
  tRNA(Ser) + L-serine + ATP = L-seryl-tRNA(Ser) + AMP + diphosphate + H(+) [RHEA:12292]
